F0F1-type ATP synthase (plastidial) in Malus domestica

Organism: Malus domestica. PlantSEED functional roles with their genes and reactions; genes were assigned by protein similarity to curated Arabidopsis enzymes.

Plastidial ATP synthase alpha chain (EC 3.6.3.14)
  genes: MDP0000701629, MDP0000559078, MDP0000567003, MDP0000554145
  ADP [inside] + Phosphate [inside] + 4 H+ [outside] <=> H2O [inside] + ATP [inside] + 3 H+ [inside]
Plastidial ATP synthase beta chain (EC 3.6.3.14)
  genes: MDP0000928146
  ADP [inside] + Phosphate [inside] + 4 H+ [outside] <=> H2O [inside] + ATP [inside] + 3 H+ [inside]
Plastidial ATP synthase delta chain
  genes: MDP0000180266, MDP0000729750, MDP0000172579, MDP0000282743, MDP0000750535, MDP0000563591, MDP0000196555, MDP0000729751
  ADP [inside] + Phosphate [inside] + 4 H+ [outside] <=> H2O [inside] + ATP [inside] + 3 H+ [inside]
Plastidial ATP synthase epsilon chain
  genes: MDP0000918098, MDP0000339175, MDP0000339174
  ADP [inside] + Phosphate [inside] + 4 H+ [outside] <=> H2O [inside] + ATP [inside] + 3 H+ [inside]
Plastidial ATP synthase gamma chain
  genes: MDP0000385730, MDP0000296026, MDP0000255400, MDP0000199263
  ADP [inside] + Phosphate [inside] + 4 H+ [outside] <=> H2O [inside] + ATP [inside] + 3 H+ [inside]

Class: Energy; Nucleic acids